DTDP-L-rhamnose biosynthesis in Phreatobacter aquaticus

Class: Carbohydrate biosynthesis. Proteins placed by automatic annotation (unreviewed entries).

Member: dTDP-4-dehydrorhamnose 3,5-epimerase (EC 5.1.3.13). Genes: rfbC (E8L99_21485, A0A4D7QSW4)
  dTDP-4-dehydro-6-deoxy-alpha-D-glucose = dTDP-4-dehydro-beta-L-rhamnose [RHEA:16969]
Member: dTDP-4-dehydrorhamnose reductase (EC 1.1.1.133). Genes: E8L99_18525 (A0A4D7QM64), rfbD (E8L99_21595, A0A4D7QRR4)
  dTDP-beta-L-rhamnose + NADP(+) = dTDP-4-dehydro-beta-L-rhamnose + NADPH + H(+) [RHEA:21796]
